Chondroitin sulfate biosynthesis in Octodon degus

Class: Glycan metabolism. Proteins placed by automatic annotation (unreviewed entries).

Member: protein xylosyltransferase (EC 2.4.2.26). Genes: Xylt2 (A0A6P3F7V9), Xylt1 (A0A6P6DKA0)
  L-seryl-[protein] + UDP-alpha-D-xylose = 3-O-(beta-D-xylosyl)-L-seryl-[protein] + UDP + H(+) [RHEA:50192]
